7-cyano-7-deazaguanine biosynthesis in Saccharolobus shibatae

Class: Purine metabolism. Proteins placed by automatic annotation (unreviewed entries).

Member: 7-carboxy-7-deazaguanine synthase (EC 4.3.99.3). Genes: queE (J5U22_02810, A0A8F5C3D6)
  6-carboxy-5,6,7,8-tetrahydropterin + H(+) = 7-carboxy-7-carbaguanine + NH4(+) [RHEA:27974]
Member: 7-cyano-7-deazaguanine synthase (EC 6.3.4.20). Genes: queC (J5U22_00245, A0A8F5BYH2)
  7-carboxy-7-carbaguanine + NH4(+) + 2 ATP = 7-cyano-7-carbaguanine + 2 AMP + 2 diphosphate + 2 H(+) [RHEA:27982]
